MapMan bin: Cellular respiration > oxidative phosphorylation > cytochrome c oxidase complex > accessory assembly components
Species: Zoysia japonica ssp. nagirizaki
Database: MapMan bin assignment (PLAZA 5.0)
Identifier: 2.4.5.2
Parent bin: Cellular respiration > oxidative phosphorylation > cytochrome c oxidase complex
Child terms with annotated genes: Cellular respiration > oxidative phosphorylation > cytochrome c oxidase complex > accessory assembly components > component COX11 (2); Cellular respiration > oxidative phosphorylation > cytochrome c oxidase complex > accessory assembly components > component COX14 (2); Cellular respiration > oxidative phosphorylation > cytochrome c oxidase complex > accessory assembly components > component COX16 (1); Cellular respiration > oxidative phosphorylation > cytochrome c oxidase complex > accessory assembly components > component COX17 (2); Cellular respiration > oxidative phosphorylation > cytochrome c oxidase complex > accessory assembly components > component COX19 (1); Cellular respiration > oxidative phosphorylation > cytochrome c oxidase complex > accessory assembly components > component SURF1 (1); Cellular respiration > oxidative phosphorylation > cytochrome c oxidase complex > accessory assembly components > metallochaperone component HCC/SCO1 (3)

Cellular respiration > oxidative phosphorylation > cytochrome c oxidase complex > accessory assembly components > component COX11 (2):
- Zjn_sc00013.1.g02440.1.sm.mkhc
- Zjn_sc00014.1.g02240.1.sm.mkhc

Cellular respiration > oxidative phosphorylation > cytochrome c oxidase complex > accessory assembly components > component COX14 (2):
Zjn_sc00014.1.g08930.1.am.mk, Zjn_sc00013.1.g08940.1.am.mk

Cellular respiration > oxidative phosphorylation > cytochrome c oxidase complex > accessory assembly components > component COX16 (1):
Zjn_sc00003.1.g03930.1.sm.mkhc

Cellular respiration > oxidative phosphorylation > cytochrome c oxidase complex > accessory assembly components > component COX17 (2):
- Zjn_sc00018.1.g07350.1.am.mkhc
- Zjn_sc00066.1.g02100.1.am.mkhc

Cellular respiration > oxidative phosphorylation > cytochrome c oxidase complex > accessory assembly components > component COX19 (1):
- Zjn_sc00023.1.g02720.1.sm.mkhc

Cellular respiration > oxidative phosphorylation > cytochrome c oxidase complex > accessory assembly components > component SURF1 (1):
Zjn_sc00003.1.g09030.1.cf.mkhc

Cellular respiration > oxidative phosphorylation > cytochrome c oxidase complex > accessory assembly components > metallochaperone component HCC/SCO1 (3):
- Zjn_sc00037.1.g04220.1.sm.mkhc
- Zjn_sc00039.1.g04820.1.sm.mkhc
- Zjn_sc00045.1.g03710.1.sm.mkhc
